A KEGG organism pathway
Organism: Rickettsia montanensis (Prokaryotes > Bacteria > Alphaproteobacteria > Rickettsia)
Projected from a reference pathway through KEGG orthologs, so not all of it need apply to this organism.

Genes:
  MCI_05795: RNA pyrophosphohydrolase [K08311; EC 3.6.1.-]
  MCI_05915: ribonuclease E [K08300; EC 3.1.26.12]
  MCI_00410: polynucleotide phosphorylase/polyadenylase [K00962; EC 2.7.7.8]
  rho (MCI_00650): transcription termination factor Rho [K03628]
  MCI_00180: hypothetical protein [K12574; EC 3.1.-.-]
  dnaK (MCI_05405): molecular chaperone DnaK [K04043]
  groEL (MCI_02030): chaperonin GroEL [K04077; EC 5.6.1.7]
  MCI_04240: poly(A) polymerase [K00970; EC 2.7.7.19]

The pathway described above: RNA degradation - Rickettsia montanensis
KEGG pathway rmo03018
Class: Genetic Information Processing > Folding, sorting and degradation
